Organism: Alkanindiges hydrocarboniclasticus. Proteins placed by automatic annotation (unreviewed entries).

Sub-pathway: 5-aminolevulinate from L-glutamyl-tRNA(Glu)
Step 1 of 2: glutamyl-tRNA reductase (EC 1.2.1.70). Genes: hemA (BKE30_10185, A0A1S8CSN2)
  (S)-4-amino-5-oxopentanoate + tRNA(Glu) + NADP(+) = L-glutamyl-tRNA(Glu) + NADPH + H(+) [RHEA:12344]
Step 2 of 2: glutamate-1-semialdehyde 2,1-aminomutase (EC 5.4.3.8). Genes: hemL (BKE30_02250, A0A1S8CZ94)
  (S)-4-amino-5-oxopentanoate = 5-aminolevulinate [RHEA:14265]

Sub-pathway: coproporphyrinogen-III from 5-aminolevulinate
Step 1 of 4: porphobilinogen synthase (EC 4.2.1.24). Genes: BKE30_09010 (A0A1S8CV23)
  2 5-aminolevulinate = porphobilinogen + 2 H2O + H(+) [RHEA:24064]
Step 2 of 4: hydroxymethylbilane synthase (EC 2.5.1.61). Genes: hemC (BKE30_11385, A0A1S8CSA0)
  4 porphobilinogen + H2O = hydroxymethylbilane + 4 NH4(+) [RHEA:13185]
Step 3 of 4: uroporphyrinogen-III synthase (EC 4.2.1.75). Genes: BKE30_11380 (A0A1S8CSN5)
  hydroxymethylbilane = uroporphyrinogen III + H2O [RHEA:18965]
Step 4 of 4: uroporphyrinogen decarboxylase (EC 4.1.1.37). Genes: hemE (BKE30_07490, A0A1S8CUE8)
  uroporphyrinogen III + 4 H(+) = coproporphyrinogen III + 4 CO2 [RHEA:19865]

Sub-pathway: protoporphyrinogen-IX from coproporphyrinogen-III (O2 route)
Step 1 of 1: coproporphyrinogen oxidase (EC 1.3.3.3). Genes: hemF (BKE30_00920, A0A1S8CZK8)
  coproporphyrinogen III + O2 + 2 H(+) = protoporphyrinogen IX + 2 CO2 + 2 H2O [RHEA:18257]

Sub-pathway: protoporphyrin-IX from protoporphyrinogen-IX
Step 1 of 1. Genes: BKE30_00630 (A0A1S8D0E3)
  protoporphyrinogen IX + 3 A = protoporphyrin IX + 3 AH2 [RHEA:62000]

Pathway: protoporphyrin-IX biosynthesis (porphyrin-containing compound metabolism) in Alkanindiges hydrocarboniclasticus.
